DTTP biosynthesis in Chryseobacterium fistulae

Class: Pyrimidine metabolism. Proteins placed by automatic annotation (unreviewed entries).

Member: thymidylate synthase (EC 2.1.1.45). Genes: thyA (CHRY9393_03020, A0A6N4XVD0)
  dUMP + (6R)-5,10-methylene-5,6,7,8-tetrahydrofolate = 7,8-dihydrofolate + dTMP [RHEA:12104]
